MapMan bin: Protein homeostasis > ubiquitin-proteasome system > ubiquitin-fold protein deconjugation
Species: Amborella trichopoda
Database: MapMan bin assignment (PLAZA 5.0)
Identifier: 19.2.3
Parent bin: Protein homeostasis > ubiquitin-proteasome system
Child terms with annotated genes: Protein homeostasis > ubiquitin-proteasome system > ubiquitin-fold protein deconjugation > ubiquitin deconjugation (31); Protein homeostasis > ubiquitin-proteasome system > ubiquitin-fold protein deconjugation > SUMO deconjugation (5); Protein homeostasis > ubiquitin-proteasome system > ubiquitin-fold protein deconjugation > RUB deconjugation (12); Protein homeostasis > ubiquitin-proteasome system > ubiquitin-fold protein deconjugation > UFM deconjugation (1)

Protein homeostasis > ubiquitin-proteasome system > ubiquitin-fold protein deconjugation > ubiquitin deconjugation (31):
ATR0006G074 ATR0022G050 ATR0057G038 ATR0083G042 ATR0304G032 ATR0564G214 ATR0580G013 ATR0580G183 ATR0582G009 ATR0582G144 ATR0584G096 ATR0605G235 ATR0609G013 ATR0609G080 ATR0618G402 ATR0665G323 ATR0680G121 ATR0697G188 ATR0697G235 ATR0721G058 ATR0736G018 ATR0739G085 ATR0762G017 ATR0763G078 ATR0782G151
ATR0789G134 ATR0794G016 ATR0820G115 ATR0820G275 ATR1091G070 ATR1098G138

Protein homeostasis > ubiquitin-proteasome system > ubiquitin-fold protein deconjugation > SUMO deconjugation (5):
ATR0730G146, ATR0736G127, ATR0767G167, ATR0796G180, ATR0824G075

Protein homeostasis > ubiquitin-proteasome system > ubiquitin-fold protein deconjugation > RUB deconjugation (12):
- ATR1096G029
- ATR0733G076
- ATR0057G124
- ATR0584G136
- ATR0083G042
- ATR0757G035
- ATR0069G023
- ATR0751G160
- ATR0736G018
- ATR0124G048
- ATR0057G038
- ATR0580G326

Protein homeostasis > ubiquitin-proteasome system > ubiquitin-fold protein deconjugation > UFM deconjugation (1):
- ATR0824G112
